Aromatic Compounds Degradation, B Ketoadipate pathway in Antarctobacter heliothermus DSM 11445
Subsystem of EMBL GEMs Antarctobacter heliothermus DSM 11445, a genome-scale metabolic model of Antarctobacter heliothermus DSM 11445. It holds 7 reactions and 7 genes.
The model file names no subsystems; reactions are grouped by the subsystem or pathway that their identifiers have in BiGG, VMH, KEGG or MetaCyc, so a group may be only a fragment of its pathway.

- 4-Hydroxybenzoate + H+ + NADPH + O2 => H2O + NADP+ + 3,4-Dihydroxybenzoate in the cytosol. 4 hydroxybenzoate NADPHoxygen oxidoreductase  3 hydroxylating (EC 1.14.13.33), encoded by WP_089277265.1.
- O2 + 3,4-Dihydroxybenzoate => 2 H+ + Cis,cis-Butadiene-1,2,4-tricarboxylate in the cytosol. Protocatechuate 3 4 dioxygenase (EC 1.13.11.3), encoded by WP_089277267.1 and WP_089277268.1.
- H+ + Cis,cis-Butadiene-1,2,4-tricarboxylate => 4-Carboxymuconolactone in the cytosol. MUCCY kt (EC 5.5.1.2), encoded by WP_089279450.1.
- H+ + 4-Carboxymuconolactone => CO2 + 5-Oxo-4,5-dihydrofuran-2-acetate in the cytosol. 4CMLCL kt (EC 4.1.1.44), encoded by WP_089277266.1.
- H2O + 5-Oxo-4,5-dihydrofuran-2-acetate => H+ + 3-Oxoadipate in the cytosol. 3-oxoadipate enol-lactone hydrolase (EC 3.1.1.24), encoded by WP_089279448.1.
- ATP + CoA + Ferulate => AMP + Diphosphate + Feruloyl-CoA in the cytosol. Feruloyl coenzyme A synthetase  AMP forming (EC 6.2.1.34), encoded by WP_089279348.1.
- H2O + Feruloyl-CoA => Acetyl-CoA + Vanillin in the cytosol. Enoyl coa hydratasealdolase (EC 4.1.2.41), no gene assigned.

Genes: WP_089277266.1, WP_089277265.1, WP_089279348.1, WP_089279450.1, WP_089279448.1, WP_089277267.1, WP_089277268.1